AMP biosynthesis via de novo pathway in Commensalibacter papalotli (ex Servin-Garciduenas et al. 2014)

Class: Purine metabolism. Proteins placed by automatic annotation (unreviewed entries).

Sub-pathway: AMP from IMP
Step 1 of 2: adenylosuccinate synthase (EC 6.3.4.4). Genes: purA (COMX_06390, W7DZ90)
  IMP + L-aspartate + GTP = N(6)-(1,2-dicarboxyethyl)-AMP + GDP + phosphate + 2 H(+) [RHEA:15753]
Step 2 of 2: adenylosuccinate lyase (EC 4.3.2.2). Genes: COMX_03470 (W7E6M5)
  N(6)-(1,2-dicarboxyethyl)-AMP = fumarate + AMP [RHEA:16853]
  (2S)-2-[5-amino-1-(5-phospho-beta-D-ribosyl)imidazole-4-carboxamido]succinate = 5-amino-1-(5-phospho-beta-D-ribosyl)imidazole-4-carboxamide + fumarate [RHEA:23920]
